L-histidine degradation into L-glutamate in Planotetraspora phitsanulokensis

Class: Amino-acid degradation. Proteins placed by automatic annotation (unreviewed entries).

Sub-pathway: N-formimidoyl-L-glutamate from L-histidine
Step 1 of 3: histidine ammonia-lyase (EC 4.3.1.3). Genes: hutH_2 (Pph01_59090, A0A8J3UCP7)
  L-histidine = trans-urocanate + NH4(+) [RHEA:21232]
Step 2 of 3: urocanate hydratase (EC 4.2.1.49). Genes: hutU (Pph01_37240, A0A8J3XG41)
  4-imidazolone-5-propanoate = trans-urocanate + H2O [RHEA:13101]
Step 3 of 3: imidazolonepropionase (EC 3.5.2.7). Genes: hutI_1 (Pph01_35580, A0A8J3XEX6)
  4-imidazolone-5-propanoate + H2O = N-formimidoyl-L-glutamate [RHEA:23660]
